One subsystem of EMBL GEMs Mesoaciditoga lauensis cd 1655R DSM 25116, a genome-scale metabolic model of Mesoaciditoga lauensis cd 1655R DSM 25116: 5 reactions and 6 genes.
The model file names no subsystems; reactions are grouped by the subsystem or pathway that their identifiers have in BiGG, VMH, KEGG or MetaCyc, so a group may be only a fragment of its pathway.

- Fumarate + H2O ⇌ L-Malate in the cytosol. Fumarase (EC 4.2.1.2), no gene assigned.
- L-Malate + NAD+ ⇌ H+ + NADH + Oxaloacetate in the cytosol. Malate dehydrogenase (EC 1.1.1.37), encoded by WP_036224176.1.
- 2-Oxoglutarate + CoA + Ferredoxin (oxidized form 4:2) → CO2 + H+ + Succinyl-CoA + Ferredoxin (reduced form 4:2) in the cytosol. Ferredoxin oxidoreductase, encoded by WP_036222092.1 and WP_036222288.1.
- ATP + CoA + Succinate ⇌ ADP + Phosphate + Succinyl-CoA in the cytosol. Succinyl-CoA synthetase (ADP-forming) (EC 6.2.1.5), encoded by WP_036225867.1 and WP_036225870.1.
- FADH2 + Fumarate → FAD + Succinate in the cytosol. Succinate dehydrogenase (EC 1.3.5.1), encoded by WP_036225089.1.

Subsystem: Citric Acid Cycle